Vesicle trafficking > post-Golgi trafficking > vesicle tethering > RAB5-RAB7-dependent pathway > MON1-CCZ1 RAB7 nucleotide exchange factor complex > component MON1/SAND
Quercus lobata, MapMan bin assignment (PLAZA 5.0)

Identifier: 22.3.4.5.5.1
Parent bin: Vesicle trafficking > post-Golgi trafficking > vesicle tethering > RAB5-RAB7-dependent pathway > MON1-CCZ1 RAB7 nucleotide exchange factor complex

Genes assigned to this bin (1):
- QL01p022122
